Morphine addiction - Hipposideros armiger (great roundleaf bat)
KEGG pathway hai05032
Organism: Hipposideros armiger (great roundleaf bat) (Eukaryotes > Animals > Mammals > Chiroptera)
Derived from the reference map by orthology, which does not show that the pathway is active here.
Class: Human Diseases > Substance dependence

Interactions and regulation (reference wiring, genes placed by orthology):
  4-Aminobutanoate activates GABRA5 group (GABRA5, GABRA6, GABRA3, GABRA2, GABRA4, GABRB2, GABRB1, GABRB3, GABRG3, GABRG2, GABRG1, GABRD, GABRE, GABRQ, GABRP, GABRR3, GABRR1, 109375475 [GABRA], 109377229 [GABRP], 109389451 [GABRR]) and GABBR1/GABBR2.
  GABBR1/GABBR2 activates GNAI3 group (GNAI3, GNAI2, GNAI1, GNB1, GNB2, GNB3, GNB4, GNB5, GNG2, GNG3, GNG4, GNG5, GNG7, GNG8, GNG11, GNG14, GNG13, GNGT1, GNGT2).
  GNAI3 group activates KCNJ6.
  Morphine sulfate (USP)/Morphine hydrochloride hydrate (JP19)/Morphine (BAN) activates OPRM1.
  OPRM1 activates GNAI3 group.
  GNAI3 group activates KCNJ3 group (KCNJ3, KCNJ6, KCNJ9, KCNJ5, 109378121 [KCNJ3]).
  GNAI3 group inhibits ADCY1 group (ADCY1, ADCY2, ADCY3, ADCY4, ADCY5, ADCY6, ADCY7, ADCY8, ADCY9) and CACNA1A/CACNA1B.
  ADCY1 group activates 3',5'-Cyclic AMP.
  3',5'-Cyclic AMP activates PRKACB/PRKACA.
  GRK2 group (GRK2, GRK3, GRK5, GRK6, GRK4) activates OPRM1 by phosphorylation.
  OPRM1 activates 109380071 [GNAS]/109380072 [GNAS].
  GNAI3 group activates ADCY1 group.
  PRKACB/PRKACA activates GNAI3 group by phosphorylation.
  109380071 [GNAS]/109380072 [GNAS] activates ADCY1 group.
  Dopamine activates DRD1.
  DRD1 activates 109380071 [GNAS]/109380072 [GNAS].
  ARRB1/ARRB2 binds OPRM1.
  PRKCA/PRKCB/PRKCG activates ADCY1 group.
  PRKCA/PRKCB/PRKCG activates GNAI3 group by phosphorylation.
  Adenosine activates ADORA1.

Genes:
  GRK2 (109384296): beta-adrenergic receptor kinase 1 [K00910; EC 2.7.11.15]
  GRK3 (109394134): beta-adrenergic receptor kinase 2 [K00910; EC 2.7.11.15]
  PRKCA (109380289): protein kinase C alpha type isoform X1 [K02677; EC 2.7.11.13]
  DRD1 (109380134): D(1A) dopamine receptor [K04144]
  OPRM1 (109383585): mu-type opioid receptor [K04215]
  ADORA1 (109380484): adenosine receptor A1 isoform X1 [K04265]
  CACNA1A (109394251): voltage-dependent P/Q-type calcium channel subunit alpha-1A isoform X1 [K04344]
  PRKACB (109385440): cAMP-dependent protein kinase catalytic subunit beta isoform X1 [K04345; EC 2.7.11.11]
  PRKACA (109394225): cAMP-dependent protein kinase catalytic subunit alpha isoform X1 [K04345; EC 2.7.11.11]
  GNG14 (109394259): uncharacterized LOC105372280 homolog [K04347]
  ARRB1 (109386336): beta-arrestin-1 isoform X1 [K04439]
  ARRB2 (109394691): beta-arrestin-2 isoform X1 [K04439]
  GNB1 (109391171): guanine nucleotide-binding protein G(I)/G(S)/G(T) subunit beta-1 [K04536]
  GNB2 (109374903): guanine nucleotide-binding protein G(I)/G(S)/G(T) subunit beta-2 [K04537]
  GNB4 (109372679): guanine nucleotide-binding protein subunit beta-4 [K04538]
  GNB5 (109394673): guanine nucleotide-binding protein subunit beta-5 isoform X1 [K04539]
  GNG3 (109384198): guanine nucleotide-binding protein G(I)/G(S)/G(O) subunit gamma-3 [K04540]
  GNG4 (109387705): guanine nucleotide-binding protein G(I)/G(S)/G(O) subunit gamma-4 [K04541]
  GNG5 (109385438): guanine nucleotide-binding protein G(I)/G(S)/G(O) subunit gamma-5 [K04542]
  GNG7 (109390646): guanine nucleotide-binding protein G(I)/G(S)/G(O) subunit gamma-7 [K04543]
  GNG8 (109372215): guanine nucleotide-binding protein G(I)/G(S)/G(O) subunit gamma-8 [K04544]
  GNG11 (109371938): guanine nucleotide-binding protein G(I)/G(S)/G(O) subunit gamma-11 [K04546]
  GNG13 (109385811): guanine nucleotide-binding protein G(I)/G(S)/G(O) subunit gamma-13 [K04547]
  GNGT1 (109371939): guanine nucleotide-binding protein G(T) subunit gamma-T1 [K04548]
  GNGT2 (109380824): guanine nucleotide-binding protein G(I)/G(S)/G(O) subunit gamma-T2 [K04549]
  GABBR1 (109377904): gamma-aminobutyric acid type B receptor subunit 1 [K04615]
  GABBR2 (109386426): gamma-aminobutyric acid type B receptor subunit 2 [K04615]
  GNAI3 (109375288): guanine nucleotide-binding protein G(k) subunit alpha [K04630]
  GNAI2 (109377665): guanine nucleotide-binding protein G(i) subunit alpha-2 [K04630]
  GNAI1 (109392892): guanine nucleotide-binding protein G(i) subunit alpha-1 [K04630]
  109380071: guanine nucleotide-binding protein G(s) subunit alpha isoforms XLas isoform X1 [K04632]
  109380072: neuroendocrine secretory protein 55 [K04632]
  CACNA1B (109382541): voltage-dependent N-type calcium channel subunit alpha-1B [K04849]
  KCNJ3 (109374136): G protein-activated inward rectifier potassium channel 1 [K04997]
  109378121: G protein-activated inward rectifier potassium channel 1-like [K04997]
  KCNJ5 (109392068): G protein-activated inward rectifier potassium channel 4 [K04999]
  KCNJ6 (109389855): G protein-activated inward rectifier potassium channel 2 isoform X1 [K05000]
  KCNJ9 (109386497): G protein-activated inward rectifier potassium channel 3 [K05002]
  GABRA5 (109374350): gamma-aminobutyric acid receptor subunit alpha [K05175]
  109375475: gamma-aminobutyric acid receptor subunit alpha [K05175]
  GABRA6 (109394209): gamma-aminobutyric acid receptor subunit alpha [K05175]
  GABRA3 (109394318): gamma-aminobutyric acid receptor subunit alpha [K05175]
  GABRA2 (109395050): gamma-aminobutyric acid receptor subunit alpha [K05175]
  GABRA4 (109395054): gamma-aminobutyric acid receptor subunit alpha [K05175]
  GABRB2 (109394217): gamma-aminobutyric acid receptor subunit beta [K05181]
  GABRB1 (109395052): gamma-aminobutyric acid receptor subunit beta [K05181]
  GABRB3 (109396145): gamma-aminobutyric acid receptor subunit beta [K05181]
  GABRD (109391153): gamma-aminobutyric acid receptor subunit delta [K05184]
  GABRE (109376303): gamma-aminobutyric acid receptor subunit epsilon [K05185]
  GABRG3 (109374352): gamma-aminobutyric acid receptor subunit gamma [K05186]
  GABRG2 (109375474): gamma-aminobutyric acid receptor subunit gamma [K05186]
  GABRG1 (109395049): gamma-aminobutyric acid receptor subunit gamma [K05186]
  109377229: gamma-aminobutyric acid receptor subunit pi [K05189]
  GABRP (109379364): gamma-aminobutyric acid receptor subunit pi [K05189]
  GABRR3 (109373950): gamma-aminobutyric acid receptor subunit rho [K05190]
  109389451: gamma-aminobutyric acid receptor subunit rho [K05190]
  GABRR1 (109389469): gamma-aminobutyric acid receptor subunit rho [K05190]
  GABRQ (109394322): gamma-aminobutyric acid receptor subunit theta [K05192]
  GNB3 (109373669): guanine nucleotide-binding protein G(I)/G(S)/G(T) subunit beta-3 [K07825]
  GNG2 (109384336): guanine nucleotide-binding protein G(I)/G(S)/G(O) subunit gamma-2 [K07826]
  ADCY1 (109373011): adenylate cyclase type 1 [K08041; EC 4.6.1.1]
  ADCY2 (109375976): adenylate cyclase type 2 [K08042; EC 4.6.1.1]
  ADCY3 (109385186): adenylate cyclase type 3 isoform X1 [K08043; EC 4.6.1.1]
  ADCY4 (109393593): adenylate cyclase type 4 [K08044; EC 4.6.1.1]
  ADCY5 (109387200): adenylate cyclase type 5 [K08045; EC 4.6.1.1]
  ADCY6 (109393238): adenylate cyclase type 6 isoform X1 [K08046; EC 4.6.1.1]
  ADCY7 (109383261): adenylate cyclase type 7 isoform X1 [K08047; EC 4.6.1.1]
  ADCY8 (109372359): adenylate cyclase type 8 [K08048; EC 4.6.1.1]
  ADCY9 (109392133): adenylate cyclase type 9 [K08049; EC 4.6.1.1]
  GRK5 (109382992): G protein-coupled receptor kinase 5 [K08291; EC 2.7.11.16]
  GRK6 (109389794): G protein-coupled receptor kinase 6 isoform X1 [K08291; EC 2.7.11.16]
  GRK4 (109390911): G protein-coupled receptor kinase 4 isoform X1 [K08291; EC 2.7.11.16]
  PDE4C (109382420): cAMP-specific 3',5'-cyclic phosphodiesterase 4C isoform X1 [K13293; EC 3.1.4.53]
  PDE4B (109384957): cAMP-specific 3',5'-cyclic phosphodiesterase 4B isoform X1 [K13293; EC 3.1.4.53]
  PDE4D (109385702): cAMP-specific 3',5'-cyclic phosphodiesterase 4D isoform X1 [K13293; EC 3.1.4.53]
  PDE4A (109391610): cAMP-specific 3',5'-cyclic phosphodiesterase 4A isoform X1 [K13293; EC 3.1.4.53]
  PDE3B (109388277): cGMP-inhibited 3',5'-cyclic phosphodiesterase B [K13296; EC 3.1.4.17]
  PDE11A (109388921): dual 3',5'-cyclic-AMP and -GMP phosphodiesterase 11A [K13298; EC 3.1.4.17, 3.1.4.35]
  PDE1C (109374306): calcium/calmodulin-dependent 3',5'-cyclic nucleotide phosphodiesterase 1C [K13755; EC 3.1.4.17]
  PDE1B (109391854): calcium/calmodulin-dependent 3',5'-cyclic nucleotide phosphodiesterase 1B isoform X1 [K13755; EC 3.1.4.17]
  PDE1A (109392611): calcium/calmodulin-dependent 3',5'-cyclic nucleotide phosphodiesterase 1A isoform X1 [K13755; EC 3.1.4.17]
  SLC32A1 (109372140): solute carrier family 32 (vesicular inhibitory amino acid transporter) [K15015]
  PDE2A (109386300): cGMP-dependent 3',5'-cyclic phosphodiesterase [K18283; EC 3.1.4.17]
  PDE7A (109374871): LOW QUALITY PROTEIN: high affinity cAMP-specific 3',5'-cyclic phosphodiesterase 7A [K18436; EC 3.1.4.53]
  PDE7B (109385638): cAMP-specific 3',5'-cyclic phosphodiesterase 7B isoform X1 [K18436; EC 3.1.4.53]
  PDE8A (109381475): high affinity cAMP-specific and IBMX-insensitive 3',5'-cyclic phosphodiesterase 8A [K18437; EC 3.1.4.53]
  PDE8B (109381912): high affinity cAMP-specific and IBMX-insensitive 3',5'-cyclic phosphodiesterase 8B isoform X1 [K18437; EC 3.1.4.53]
  PDE10A (109373922): cAMP and cAMP-inhibited cGMP 3',5'-cyclic phosphodiesterase 10A isoform X1 [K18438; EC 3.1.4.17, 3.1.4.35]
  PDE3A (109392979): cGMP-inhibited 3',5'-cyclic phosphodiesterase A isoform X1 [K19021; EC 3.1.4.17]
  PRKCB (109386578): protein kinase C beta type isoform X1 [K19662; EC 2.7.11.13]
  PRKCG (109372505): protein kinase C gamma type [K19663; EC 2.7.11.13]
